Formaldehyde degradation in Paraburkholderia phymatum STM815

Class: One-carbon metabolism. Proteins placed by automatic annotation (unreviewed entries).

Sub-pathway: formate from formaldehyde (H(4)MPT route)
Step 3 of 5: methenyltetrahydromethanopterin cyclohydrolase (EC 3.5.4.27). Genes: mch (Bphy_5946, B2JVN3), mch (Bphy_6484, B2JX37)
  5,10-methenyl-5,6,7,8-tetrahydromethanopterin + H2O = N(5)-formyl-5,6,7,8-tetrahydromethanopterin + H(+) [RHEA:19053]
Step 4 of 5: formylmethanofuran--tetrahydromethanopterin N-formyltransferase (EC 2.3.1.101). Genes: ffsA (Bphy_5933, B2JVM0), ffsA (Bphy_6506, B2JX59)
  N-formylmethanofuran + 5,6,7,8-tetrahydromethanopterin + H(+) = N(5)-formyl-5,6,7,8-tetrahydromethanopterin + methanofuran [RHEA:18061]
